Protein homeostasis > ubiquitin-proteasome system > 26S proteasome > 19S regulatory particle > ATPase components > regulatory component RPT3
Petunia axillaris, MapMan bin assignment (PLAZA 5.0)

Identifier: 19.2.5.2.1.3
Parent bin: Protein homeostasis > ubiquitin-proteasome system > 26S proteasome > 19S regulatory particle > ATPase components

Genes assigned to this bin (2):
- Peaxi162Scf00131g00122
- Peaxi162Scf00737g00411
